# ABC transporters - Alternaria dauci
KEGG pathway adac02010
Organism: Alternaria dauci (Eukaryotes > Fungi > Ascomycetes > Dothideomycetes)
The steps and any description are KEGG's general ones. This genome's genes are matched to them by orthology.
Class: Environmental Information Processing > Membrane transport

## Genes
* ACET3X_007791 (96088113): ATP-binding cassette, subfamily B (MDR/TAP), member 10 [K05657]
* ACET3X_000958 (96081280): ATP-binding cassette, subfamily B (MDR/TAP), member 1 [K05658; EC 7.6.2.2]
* ACET3X_002028 (96082350): ATP-binding cassette, subfamily B (MDR/TAP), member 1 [K05658; EC 7.6.2.2]
* ACET3X_003898 (96084220): ATP-binding cassette, subfamily B (MDR/TAP), member 1 [K05658; EC 7.6.2.2]
* ACET3X_005342 (96085664): ATP-binding cassette, subfamily B (MDR/TAP), member 1 [K05658; EC 7.6.2.2]
* ACET3X_005861 (96086183): ATP-binding cassette, subfamily B (MDR/TAP), member 1 [K05658; EC 7.6.2.2]
* ACET3X_005882 (96086204): ATP-binding cassette, subfamily B (MDR/TAP), member 1 [K05658; EC 7.6.2.2]
* ACET3X_009369 (96089691): ATP-binding cassette, subfamily B (MDR/TAP), member 1 [K05658; EC 7.6.2.2]
* ACET3X_010009 (96090331): ATP-binding cassette, subfamily B (MDR/TAP), member 1 [K05658; EC 7.6.2.2]
* ACET3X_007297 (96087619): ATP-binding cassette, subfamily B (MDR/TAP), member 7 [K05662]
* ACET3X_008690 (96089012): ATP-binding cassette, subfamily C (CFTR/MRP), member 1 [K05665; EC 7.6.2.3]
* ACET3X_005037 (96085359): ATP-binding cassette, subfamily G (WHITE), member 2 [K05681]
* ACET3X_008560 (96088882): ATP-binding cassette, subfamily G (WHITE), member 2 [K05681]
* ACET3X_000329 (96080651): ATP-binding cassette, subfamily G (WHITE), member 2, PDR [K08711]
* ACET3X_001792 (96082114): ATP-binding cassette, subfamily G (WHITE), member 2, PDR [K08711]
* ACET3X_003173 (96083495): ATP-binding cassette, subfamily G (WHITE), member 2, PDR [K08711]
* ACET3X_003482 (96083804): ATP-binding cassette, subfamily G (WHITE), member 2, PDR [K08711]
* ACET3X_004886 (96085208): ATP-binding cassette, subfamily G (WHITE), member 2, PDR [K08711]
* ACET3X_005304 (96085626): ATP-binding cassette, subfamily G (WHITE), member 2, PDR [K08711]
* ACET3X_007957 (96088279): ATP-binding cassette, subfamily G (WHITE), member 2, PDR [K08711]
* ACET3X_008074 (96088396): ATP-binding cassette, subfamily G (WHITE), member 2, PDR [K08711]
* ACET3X_009599 (96089921): ATP-binding cassette, subfamily G (WHITE), member 2, PDR [K08711]
